DNA replication in Xanthomonas theicola

Class: Genetic information processing. Proteins placed by automatic annotation (unreviewed entries).

Member: ribonucleoside-diphosphate reductase (EC 1.17.4.1). Genes: XthCFBP4691_09675 (A0A2S6ZFQ6), XthCFBP4691_09680 (A0A2S6ZFQ8)
  a 2'-deoxyribonucleoside 5'-diphosphate + [thioredoxin]-disulfide + H2O = a ribonucleoside 5'-diphosphate + [thioredoxin]-dithiol [RHEA:23252]
